Klebsiella pasteurii W255
=========================

Carbohydrate-active enzymes of this genome, by CAZy family (locus or protein name [GenBank protein]).
Taxonomy ID: 2587529
Lineage: cellular organisms; Bacteria; Pseudomonadati; Pseudomonadota; Gammaproteobacteria; Enterobacterales; Enterobacteriaceae; Klebsiella
Glycoside Hydrolases (GH) in 88 proteins; GlycosylTransferases (GT) in 50 proteins; Polysaccharide Lyases (PL) in 7 proteins; Carbohydrate Esterases (CE) in 7 proteins; Auxiliary Activitys (AA) in 1 proteins; Carbohydrate-Binding Modules (CBM) in 20 proteins

GH1 (10): AB4O98_04710 [XDM62367.1]; AB4O98_06305 [XDM62661.1]; AB4O98_09065 [XDM63160.1]; AB4O98_06220 [XDM62644.1]; AB4O98_05290 [XDM62472.1]; AB4O98_23050 [XDM60490.1]; AB4O98_21340 [XDM60167.1]; AB4O98_07630 [XDM62897.1]; AB4O98_13180 [XDM63901.1]; AB4O98_19575 [XDM59844.1]
GH2 (2): AB4O98_03440 (EbgA) [XDM62144.1]; AB4O98_13770 [XDM64004.1]
GH3 (4): AB4O98_09110 (BglX) [XDM63169.1]; AB4O98_16860 [XDM59348.1]; AB4O98_17830 (NagZ) (fragment) [XDM59524.1]; AB4O98_11430 [XDM63588.1]
GH4 (7): AB4O98_18710 [XDM59681.1]; AB4O98_06790 [XDM62745.1]; AB4O98_17000 [XDM59373.1]; AB4O98_00105 [XDM61524.1]; AB4O98_25850 [XDM60984.1]; AB4O98_00510 [XDM61597.1]; AB4O98_10100 [XDM63352.1]
GH5+CBM35 (1): AB4O98_06215 [XDM64219.1]
GH8 (2): AB4O98_01305 (BcsZ) [XDM61746.1]; AB4O98_01260 [XDM61738.1]
GH13 (6): AB4O98_10730 (AmyA) [XDM63460.1]; AB4O98_00995 [XDM61691.1]; AB4O98_12930 [XDM63856.1]; AB4O98_12900 [XDM63850.1]; AB4O98_15010 (TreY) [XDM59010.1]; AB4O98_25840 (TreC) [XDM60982.1]
GH18 (1): AB4O98_17445 [XDM59457.1]
GH18+CBM5 (1): AB4O98_24480 [XDM60753.1]
GH19 (1): AB4O98_12090 [XDM63707.1]
GH19+CBM73 (1): AB4O98_23525 [XDM60571.1]
GH23 (5): AB4O98_04330 (MltC) [XDM64199.1]; AB4O98_07290 (MltF) [XDM62832.1]; AB4O98_26760 [XDM61158.1]; AB4O98_24630 (SltY) [XDM60781.1]; AB4O98_11410 (EmtA) [XDM63584.1]
GH23+CBM50+CBM50 (1): AB4O98_23385 (MltD) [XDM60551.1]
GH24 (2): AB4O98_01365 [XDM61758.1]; AB4O98_17235 [XDM59419.1]
GH28 (1): AB4O98_21475 [XDM60191.1]
GH31 (2): AB4O98_19550 [XDM59839.1]; AB4O98_00460 (YicI) [XDM61587.1]
GH32 (2): AB4O98_21325 [XDM60164.1]; AB4O98_05225 [XDM62462.1]
GH33 (1): AB4O98_13925 [XDM64032.1]
GH36 (1): AB4O98_28225 [XDM61409.1]
GH37 (2): AB4O98_11415 [XDM63585.1]; AB4O98_01375 [XDM61760.1]
GH39 (1): AB4O98_09715 [XDM63280.1]
GH42 (2): AB4O98_26025 [XDM61018.1]; AB4O98_22025 [XDM60292.1]
GH43 (1): AB4O98_23955 [XDM60650.1]
GH43+CBM91 (4): AB4O98_03350 [XDM62127.1]; AB4O98_16610 [XDM59304.1]; AB4O98_28335 [XDM61429.1]; AB4O98_06775 [XDM62742.1]
GH53 (1): AB4O98_22030 [XDM60293.1]
GH54 (2): AB4O98_12220 [XDM63731.1]; AB4O98_10645 [XDM63445.1]
GH63 (1): AB4O98_03415 (YgjK) [XDM62139.1]
GH77 (1): AB4O98_01880 (MalQ) [XDM61855.1]
GH78 (1): AB4O98_15510 [XDM59103.1]
GH88 (1): AB4O98_28305 [XDM61423.1]
GH91 (1): AB4O98_28195 [XDM61404.1]
GH102 (1): AB4O98_05650 (MltA) [XDM62540.1]
GH103 (1): AB4O98_06385 (MltB) [XDM62677.1]
GH105 (1): AB4O98_10895 [XDM63487.1]
GH108 (3): AB4O98_24490 [XDM60754.1]; AB4O98_10505 [XDM63418.1]; AB4O98_16400 [XDM59267.1]
GH127 (1): AB4O98_00915 [XDM61675.1]
GH186 (2): AB4O98_18050 (MdoG) [XDM59565.1]; AB4O98_15820 [XDM59160.1]
GHnc (4): AB4O98_01000 [XDM61692.1]; AB4O98_28985 [XDM64478.1]; AB4O98_16715 [XDM59322.1]; AB4O98_17880 (YceG) [XDM59533.1]
GT2 (12): AB4O98_09735 [XDM63284.1]; AB4O98_09810 [XDM63299.1]; AB4O98_09820 [XDM63301.1]; AB4O98_01295 (BcsA) [XDM61744.1]; AB4O98_10655 [XDM63447.1]; AB4O98_00735 [XDM61640.1]; AB4O98_01580 (ArnC) [XDM61796.1]; AB4O98_18045 (MdoH) [XDM59564.1]; AB4O98_23225 [XDM60521.1]; AB4O98_00725 [XDM61638.1]; AB4O98_01240 (BcsA) [XDM61735.1]; AB4O98_00800 [XDM61653.1]
GT4 (9): AB4O98_23235 [XDM60523.1]; AB4O98_00740 [XDM61641.1]; AB4O98_23230 [XDM60522.1]; AB4O98_09815 [XDM63300.1]; AB4O98_09725 [XDM63282.1]; AB4O98_18835 [XDM59704.1]; AB4O98_09710 [XDM63279.1]; AB4O98_09720 [XDM63281.1]; AB4O98_00745 [XDM61642.1]
GT4+GT2 (1): AB4O98_26475 [XDM61102.1]
GT5 (1): AB4O98_01840 (GlgA) [XDM61847.1]
GT9 (5): AB4O98_00780 (RfaF) [XDM61649.1]; AB4O98_00760 [XDM61645.1]; AB4O98_17495 [XDM64338.1]; AB4O98_00775 (RfaC) [XDM61648.1]; AB4O98_00750 (RfaQ) [XDM61643.1]
GT19 (1): AB4O98_23545 (LpxB) [XDM60575.1]
GT20 (1): AB4O98_10875 (OtsA) [XDM63483.1]
GT25 (1): AB4O98_09745 [XDM63286.1]
GT26 (1): AB4O98_27695 (WecG) [XDM61316.1]
GT28 (1): AB4O98_24055 (MurG) [XDM60670.1]
GT30 (1): AB4O98_00730 (WaaA) [XDM61639.1]
GT35 (2): AB4O98_01845 (GlgP) [XDM61848.1]; AB4O98_01875 (MalP) [XDM61854.1]
GT51 (4): AB4O98_23700 (MrcB) [XDM60605.1]; AB4O98_01915 (MrcA) [XDM61862.1]; AB4O98_07460 (PbpC) [XDM62864.1]; AB4O98_02755 (MtgA) [XDM62016.1]
GT56 (1): AB4O98_27705 [XDM61318.1]
GT73 (1): AB4O98_00770 [XDM61647.1]
GT83 (1): AB4O98_01595 (ArnT) [XDM61799.1]
GT111+GT8 (1): AB4O98_09800 [XDM63297.1]
GT119 (2): AB4O98_24060 (FtsW) [XDM60671.1]; AB4O98_20615 (MrdB) [XDM60030.1]
GT120 (1): AB4O98_27700 (WzyE) [XDM61317.1]
GT121 (1): AB4O98_00765 [XDM61646.1]
PL2 (1): AB4O98_18380 [XDM59626.1]
PL9 (1): AB4O98_28610 [XDM61479.1]
PL17 (1): AB4O98_11270 [XDM63560.1]
PL22 (2): AB4O98_05200 [XDM62457.1]; AB4O98_05235 [XDM64209.1]
PL38 (2): AB4O98_11300 [XDM63566.1]; AB4O98_11275 [XDM63561.1]
CE4 (1): AB4O98_18440 (PuuE) [XDM59636.1]
CE8 (2): AB4O98_19880 [XDM59904.1]; AB4O98_15680 [XDM59134.1]
CE9 (2): AB4O98_20455 (NagA) [XDM60006.1]; AB4O98_28015 (NagA) [XDM61371.1]
CE11 (2): AB4O98_24025 (LpxC) [XDM60664.1]; AB4O98_04215 (LpxC) [XDM62282.1]
AA10+CBM73 (1): AB4O98_25810 (GbpA) [XDM60977.1]
CBM34+GH13 (1): AB4O98_22555 (MalZ) [XDM60396.1]
CBM41+CBM48+GH13 (1): AB4O98_23715 (PulA) [XDM60608.1]
CBM48+GH13 (4): AB4O98_01830 (GlgX) [XDM61845.1]; AB4O98_01825 (GlgB) [XDM61844.1]; AB4O98_15015 (TreZ) [XDM59011.1]; AB4O98_15005 (GlgX) [XDM59009.1]
CBM50 (4): AB4O98_05950 (NlpD) [XDM62594.1]; AB4O98_10985 (MepM) [XDM63505.1]; AB4O98_14760 (LysM) [XDM58964.1]; AB4O98_04815 (ActS) [XDM62387.1]